ammonia assimilation cycle III

Organism: Synechococcus sp. PCC 11901
Source: CyanoCyc_PCC11901 (gene list; steps from MetaCyc) (computationally predicted pathway/genome database)

Identifier: AMMASSIM-PWY
Synonyms: ammonia assimilation III; GS/GOGAT pathway
Pathway class: Ammonia Assimilation
Part of: L-glutamate and L-glutamine biosynthesis
Expected taxonomic range: Fungi; Bacteria

Reactions in order:
1. ammonia + 2-oxoglutarate + NADPH + 2 H+ => L-glutamate + NADP+ + H2O (RXN-20084)
   follows step 3
2. ammonium + L-glutamate + ATP => H+ + L-glutamine + ADP + phosphate (EC 6.3.1.2; GLUTAMINESYN-RXN)
3. L-glutamine + H2O => L-glutamate + ammonia + H+ (EC 3.5.1.38, 3.5.1.2; GLUTAMIN-RXN)

Genes (14): FEK30_RS12435, FEK30_RS05300, FEK30_RS12115, FEK30_RS09235, FEK30_RS02310, FEK30_RS11295, FEK30_RS11005, FEK30_RS02140, FEK30_RS02055, FEK30_RS12455, FEK30_RS02260, FEK30_RS08870, FEK30_RS01525, FEK30_RS13145
